One subsystem of EMBL GEMs Zooshikella ganghwensis DSM 15267, a genome-scale metabolic model of Zooshikella ganghwensis DSM 15267: 4 reactions and 1 gene.
The model file names no subsystems; reactions are grouped by the subsystem or pathway that their identifiers have in BiGG, VMH, KEGG or MetaCyc, so a group may be only a fragment of its pathway.

1. Acetyl CoA C acyltransferase  decanoyl CoA, EC 2.3.1.16
   Acetyl-CoA + Decanoyl CoA ⇌ 3-Oxododecanoyl-CoA + CoA  (cytosol)

2. Acetyl CoA C acyltransferase  dodecanoyl CoA
   Acetyl-CoA + Dodecanoyl CoA n C120CoA ⇌ 3-Oxotetradecanoyl-CoA + CoA  (cytosol)

3. Acyl CoA dehydrogenase  decanoyl CoA, EC 1.1.1, 1.3.99.3
   NAD+ + Decanoyl CoA ⇌ Trans-Dec-2-enoyl-CoA + H+ + NADH  (cytosol)
   Genes: WP_027706967.1

4. Acyl CoA dehydrogenase  dodecanoyl CoA
   NAD+ + Dodecanoyl CoA n C120CoA ⇌ H+ + NADH + Trans Dodec 2 enoyl CoA  (cytosol)
   Genes: WP_027706967.1

Subsystem: Lipids